Polypeptide chain elongation in Pseudomonas brassicacearum

Class: Protein biosynthesis. Proteins placed by automatic annotation (unreviewed entries).

Other members. Genes: efp (BK660_06320, A0A423GMX1), efp (BK659_23255, A0A423GY87)
